Tetrahydrofolate biosynthesis in Desulfosporosinus hippei DSM 8344

Class: Cofactor biosynthesis. Proteins placed by automatic annotation (unreviewed entries).

Sub-pathway: 2-amino-4-hydroxy-6-hydroxymethyl-7,8-dihydropteridine diphosphate from 7,8-dihydroneopterin triphosphate
Step 3 of 4: dihydroneopterin aldolase (EC 4.1.2.25). Genes: SAMN05443529_10613 (A0A1G7WUF5)
  7,8-dihydroneopterin = 6-hydroxymethyl-7,8-dihydropterin + glycolaldehyde [RHEA:10540]
Step 4 of 4: 2-amino-4-hydroxy-6-hydroxymethyldihydropteridine diphosphokinase (EC 2.7.6.3). Genes: SAMN05443529_10612 (A0A1G7WUA8)
  6-hydroxymethyl-7,8-dihydropterin + ATP = (7,8-dihydropterin-6-yl)methyl diphosphate + AMP + H(+) [RHEA:11412]

Sub-pathway: 7,8-dihydrofolate from 2-amino-4-hydroxy-6-hydroxymethyl-7,8-dihydropteridine diphosphate and 4-aminobenzoate
Step 1 of 2: dihydropteroate synthase (EC 2.5.1.15). Genes: SAMN05443529_10614 (A0A1G7WUD0)
  (7,8-dihydropterin-6-yl)methyl diphosphate + 4-aminobenzoate = 7,8-dihydropteroate + diphosphate [RHEA:19949]
